Glutathione metabolism - Aliarcobacter lanthieri
KEGG pathway alan00480
Organism: Aliarcobacter lanthieri (Prokaryotes > Bacteria > Campylobacterota > Aliarcobacter)
Derived from the reference map by orthology, which does not show that the pathway is active here.
Class: Metabolism > Metabolism of other amino acids

## Reactions
  Cys-Gly => Glycine + L-Cysteine. Cys-Gly + H2O <=> L-Cysteine + Glycine (R00899, EC 3.4.11.1, 3.4.13.-). Catalysed by leucyl aminopeptidase: ALANTH_0684; dipeptidase D: pepD (ALANTH_1371).
  R-S-Cysteinylglycine => S-Substituted L-cysteine + Glycine. R-S-Cysteinylglycine + H2O <=> S-Substituted L-cysteine + Glycine (R04951, EC 3.4.11.1, 3.4.13.-). Catalysed by leucyl aminopeptidase: ALANTH_0684; dipeptidase D: pepD.
  NADP+ => NADPH. Isocitrate + NADP+ <=> 2-Oxoglutarate + CO2 + NADPH + H+ (R00267, EC 1.1.1.42). Catalysed by isocitrate dehydrogenase: icd (ALANTH_0981).
  Putrescine => Spermidine. S-Adenosylmethioninamine + Putrescine <=> 5'-Methylthioadenosine + Spermidine (R01920, EC 2.5.1.16). Catalysed by spermidine synthase: speE (ALANTH_0142).
  Cadaverine => Aminopropylcadaverine. S-Adenosylmethioninamine + Cadaverine <=> 5'-Methylthioadenosine + Aminopropylcadaverine (R08359, EC 2.5.1.16). Catalysed by spermidine synthase: speE.
